Organism: Campylobacter massiliensis. Proteins placed by automatic annotation (unreviewed entries).

Other members. Genes: H7R39_05220 (A0A842J7A2)

Pathway: UDP-alpha-D-xylose biosynthesis (nucleotide-sugar biosynthesis) in Campylobacter massiliensis.
